Ubiquinone biosynthesis in Novosphingobium fuchskuhlense

Class: Cofactor biosynthesis. Proteins placed by automatic annotation (unreviewed entries).

Member: 4-hydroxybenzoate polyprenyltransferase (EC 2.5.1.39). Genes: ubiA (AQZ52_06955, A0A124JW41)
  all-trans-octaprenyl diphosphate + 4-hydroxybenzoate = 4-hydroxy-3-(all-trans-octaprenyl)benzoate + diphosphate [RHEA:27782]
Member: 2-methoxy-6-polyprenyl-1,4-benzoquinol methylase (EC 2.1.1.201); demethylmenaquinone methyltransferase (EC 2.1.1.163). Genes: ubiE (AQZ52_04845, A0A124JVS1)
  a 2-methoxy-6-(all-trans-polyprenyl)benzene-1,4-diol + S-adenosyl-L-methionine = a 5-methoxy-2-methyl-3-(all-trans-polyprenyl)benzene-1,4-diol + S-adenosyl-L-homocysteine + H(+) [RHEA:28286]
  a 2-demethylmenaquinol + S-adenosyl-L-methionine = a menaquinol + S-adenosyl-L-homocysteine + H(+) [RHEA:42640]
Member: 3-demethylubiquinol 3-O-methyltransferase (EC 2.1.1.64); 2-polyprenyl-6-hydroxyphenol methylase (EC 2.1.1.222). Genes: ubiG (AQZ52_04070, A0A124JVM4)
  a 3-demethylubiquinol + S-adenosyl-L-methionine = a ubiquinol + S-adenosyl-L-homocysteine + H(+) [RHEA:44380]
  a 3-(all-trans-polyprenyl)benzene-1,2-diol + S-adenosyl-L-methionine = a 2-methoxy-6-(all-trans-polyprenyl)phenol + S-adenosyl-L-homocysteine + H(+) [RHEA:31411]
Member: 3-demethoxyubiquinol 3-hydroxylase (EC 1.14.99.60). Genes: coq7 (AQZ52_03365, A0A124JVJ0)
  a 5-methoxy-2-methyl-3-(all-trans-polyprenyl)benzene-1,4-diol + AH2 + O2 = a 3-demethylubiquinol + A + H2O [RHEA:50908]
Other members. Genes: AQZ52_06445 (A0A117UXV3), AQZ52_04840 (A0A124JVR9)
